A KEGG organism pathway
Organism: Balaenoptera acutorostrata scammoni (minke whale) (Eukaryotes > Animals > Mammals > Artiodactyla)
Genes are placed on KEGG's reference pathway by orthology. The organism may not use every step.

## Reaction sequence 1
1. Acyl-CoA + Acetyl-CoA => 3-Oxoacyl-CoA. Acyl-CoA + Acetyl-CoA <=> CoA + 3-Oxoacyl-CoA (R00391, EC 2.3.1.16). Catalysed by acetyl-CoA acyltransferase 2: ACAA2 (103010085); acetyl-CoA acyltransferase: HADHB (103002167).
2. 3-Oxoacyl-CoA <=> (3S)-3-Hydroxyacyl-CoA. (3S)-3-Hydroxyacyl-CoA + NAD+ <=> 3-Oxoacyl-CoA + NADH + H+ (R01778, EC 1.1.1.211, 1.1.1.35). Catalysed by 3-hydroxyacyl-CoA dehydrogenase: HADH (103020566); enoyl-CoA hydratase / long-chain 3-hydroxyacyl-CoA dehydrogenase: HADHA (103001885).
3. (3S)-3-Hydroxyacyl-CoA <=> trans-2,3-Dehydroacyl-CoA. (3S)-3-Hydroxyacyl-CoA <=> trans-2,3-Dehydroacyl-CoA + H2O (R02685, EC 4.2.1.17). Catalysed by enoyl-CoA hydratase: ECHS1 (103020372); enoyl-CoA hydratase / long-chain 3-hydroxyacyl-CoA dehydrogenase: HADHA.
4. trans-2,3-Dehydroacyl-CoA => Acyl-CoA. Acyl-CoA + NADP+ <=> trans-2,3-Dehydroacyl-CoA + NADPH + H+ (R07162, EC 1.3.1.38). Catalysed by mitochondrial enoyl-[acyl-carrier protein] reductase / trans-2-enoyl-CoA reductase: MECR (103008492).
5. From the substrate of step 1: Butanoyl-CoA + Acetyl-CoA => 3-Oxohexanoyl-CoA. Acetyl-CoA + Butanoyl-CoA <=> CoA + 3-Oxohexanoyl-CoA (R01177, EC 2.3.1.16). Catalysed by acetyl-CoA acyltransferase 2: ACAA2; acetyl-CoA acyltransferase: HADHB.
6. 3-Oxohexanoyl-CoA <=> (S)-Hydroxyhexanoyl-CoA. (S)-Hydroxyhexanoyl-CoA + NAD+ <=> 3-Oxohexanoyl-CoA + NADH + H+ (R04748, EC 1.1.1.211, 1.1.1.35). Catalysed by 3-hydroxyacyl-CoA dehydrogenase: HADH; enoyl-CoA hydratase / long-chain 3-hydroxyacyl-CoA dehydrogenase: HADHA.
7. (S)-Hydroxyhexanoyl-CoA <=> trans-Hex-2-enoyl-CoA. (S)-Hydroxyhexanoyl-CoA <=> trans-Hex-2-enoyl-CoA + H2O (R04749, EC 4.2.1.17). Catalysed by enoyl-CoA hydratase: ECHS1; enoyl-CoA hydratase / long-chain 3-hydroxyacyl-CoA dehydrogenase: HADHA.
8. trans-Hex-2-enoyl-CoA => Hexanoyl-CoA. trans-Hex-2-enoyl-CoA + NADPH + H+ <=> Hexanoyl-CoA + NADP+ (R06985, EC 1.3.1.38). Catalysed by mitochondrial enoyl-[acyl-carrier protein] reductase / trans-2-enoyl-CoA reductase: MECR.
9. Hexanoyl-CoA + Acetyl-CoA => 3-Oxooctanoyl-CoA. Hexanoyl-CoA + Acetyl-CoA <=> CoA + 3-Oxooctanoyl-CoA (R04747, EC 2.3.1.16). Catalysed by acetyl-CoA acyltransferase 2: ACAA2; acetyl-CoA acyltransferase: HADHB.
10. 3-Oxooctanoyl-CoA <=> (S)-3-Hydroxyoctanoyl-CoA. (S)-3-Hydroxyoctanoyl-CoA + NAD+ <=> 3-Oxooctanoyl-CoA + NADH + H+ (R04745, EC 1.1.1.211, 1.1.1.35). Catalysed by 3-hydroxyacyl-CoA dehydrogenase: HADH; enoyl-CoA hydratase / long-chain 3-hydroxyacyl-CoA dehydrogenase: HADHA.
11. (S)-3-Hydroxyoctanoyl-CoA <=> trans-Oct-2-enoyl-CoA. (S)-3-Hydroxyoctanoyl-CoA <=> trans-Oct-2-enoyl-CoA + H2O (R04746, EC 4.2.1.17). Catalysed by enoyl-CoA hydratase: ECHS1; enoyl-CoA hydratase / long-chain 3-hydroxyacyl-CoA dehydrogenase: HADHA.
12. trans-Oct-2-enoyl-CoA => Octanoyl-CoA. Octanoyl-CoA + NADP+ <=> trans-Oct-2-enoyl-CoA + NADPH + H+ (R03776, EC 1.3.1.38). Catalysed by mitochondrial enoyl-[acyl-carrier protein] reductase / trans-2-enoyl-CoA reductase: MECR.
13. Octanoyl-CoA + Acetyl-CoA => 3-Oxodecanoyl-CoA. Octanoyl-CoA + Acetyl-CoA <=> CoA + 3-Oxodecanoyl-CoA (R03778, EC 2.3.1.16). Catalysed by acetyl-CoA acyltransferase 2: ACAA2; acetyl-CoA acyltransferase: HADHB.
14. 3-Oxodecanoyl-CoA <=> (S)-Hydroxydecanoyl-CoA. (S)-Hydroxydecanoyl-CoA + NAD+ <=> 3-Oxodecanoyl-CoA + NADH + H+ (R04743, EC 1.1.1.211, 1.1.1.35). Catalysed by 3-hydroxyacyl-CoA dehydrogenase: HADH; enoyl-CoA hydratase / long-chain 3-hydroxyacyl-CoA dehydrogenase: HADHA.
15. (S)-Hydroxydecanoyl-CoA <=> trans-Dec-2-enoyl-CoA. (S)-Hydroxydecanoyl-CoA <=> trans-Dec-2-enoyl-CoA + H2O (R04744, EC 4.2.1.17). Catalysed by enoyl-CoA hydratase: ECHS1; enoyl-CoA hydratase / long-chain 3-hydroxyacyl-CoA dehydrogenase: HADHA.
16. trans-Dec-2-enoyl-CoA => Decanoyl-CoA. Decanoyl-CoA + NADP+ <=> trans-Dec-2-enoyl-CoA + NADPH + H+ (R04753, EC 1.3.1.38). Catalysed by mitochondrial enoyl-[acyl-carrier protein] reductase / trans-2-enoyl-CoA reductase: MECR.
17. Decanoyl-CoA + Acetyl-CoA => 3-Oxododecanoyl-CoA. Decanoyl-CoA + Acetyl-CoA <=> CoA + 3-Oxododecanoyl-CoA (R04742, EC 2.3.1.16). Catalysed by acetyl-CoA acyltransferase 2: ACAA2; acetyl-CoA acyltransferase: HADHB.
18. 3-Oxododecanoyl-CoA <=> (S)-3-Hydroxydodecanoyl-CoA. (S)-3-Hydroxydodecanoyl-CoA + NAD+ <=> 3-Oxododecanoyl-CoA + NADH + H+ (R04741, EC 1.1.1.211, 1.1.1.35). Catalysed by 3-hydroxyacyl-CoA dehydrogenase: HADH; enoyl-CoA hydratase / long-chain 3-hydroxyacyl-CoA dehydrogenase: HADHA.
19. (S)-3-Hydroxydodecanoyl-CoA <=> 2-trans-Dodecenoyl-CoA. (S)-3-Hydroxydodecanoyl-CoA <=> 2-trans-Dodecenoyl-CoA + H2O (R04170, EC 4.2.1.17). Catalysed by enoyl-CoA hydratase: ECHS1; enoyl-CoA hydratase / long-chain 3-hydroxyacyl-CoA dehydrogenase: HADHA.
20. 2-trans-Dodecenoyl-CoA => Lauroyl-CoA. Lauroyl-CoA + NADP+ <=> 2-trans-Dodecenoyl-CoA + NADPH + H+ (R03856, EC 1.3.1.38). Catalysed by mitochondrial enoyl-[acyl-carrier protein] reductase / trans-2-enoyl-CoA reductase: MECR.
21. Lauroyl-CoA + Acetyl-CoA => 3-Oxotetradecanoyl-CoA. Lauroyl-CoA + Acetyl-CoA <=> CoA + 3-Oxotetradecanoyl-CoA (R03858, EC 2.3.1.16). Catalysed by acetyl-CoA acyltransferase 2: ACAA2; acetyl-CoA acyltransferase: HADHB.
22. 3-Oxotetradecanoyl-CoA <=> (S)-3-Hydroxytetradecanoyl-CoA. (S)-3-Hydroxytetradecanoyl-CoA + NAD+ <=> 3-Oxotetradecanoyl-CoA + NADH (R04739, EC 1.1.1.211, 1.1.1.35). Catalysed by 3-hydroxyacyl-CoA dehydrogenase: HADH; enoyl-CoA hydratase / long-chain 3-hydroxyacyl-CoA dehydrogenase: HADHA.
23. (S)-3-Hydroxytetradecanoyl-CoA <=> trans-Tetradec-2-enoyl-CoA. (S)-3-Hydroxytetradecanoyl-CoA <=> trans-Tetradec-2-enoyl-CoA + H2O (R04740, EC 4.2.1.17). Catalysed by enoyl-CoA hydratase: ECHS1; enoyl-CoA hydratase / long-chain 3-hydroxyacyl-CoA dehydrogenase: HADHA.
24. trans-Tetradec-2-enoyl-CoA => Tetradecanoyl-CoA. Tetradecanoyl-CoA + NADP+ <=> trans-Tetradec-2-enoyl-CoA + NADPH + H+ (R03989, EC 1.3.1.38). Catalysed by mitochondrial enoyl-[acyl-carrier protein] reductase / trans-2-enoyl-CoA reductase: MECR.
25. Tetradecanoyl-CoA + Acetyl-CoA => 3-Oxopalmitoyl-CoA. Tetradecanoyl-CoA + Acetyl-CoA <=> CoA + 3-Oxopalmitoyl-CoA (R03991, EC 2.3.1.16). Catalysed by acetyl-CoA acyltransferase 2: ACAA2; acetyl-CoA acyltransferase: HADHB.
26. 3-Oxopalmitoyl-CoA <=> (S)-3-Hydroxyhexadecanoyl-CoA. (S)-3-Hydroxyhexadecanoyl-CoA + NAD+ <=> 3-Oxopalmitoyl-CoA + NADH + H+ (R04737, EC 1.1.1.211, 1.1.1.35). Catalysed by 3-hydroxyacyl-CoA dehydrogenase: HADH; enoyl-CoA hydratase / long-chain 3-hydroxyacyl-CoA dehydrogenase: HADHA.
27. (S)-3-Hydroxyhexadecanoyl-CoA <=> trans-Hexadec-2-enoyl-CoA. (S)-3-Hydroxyhexadecanoyl-CoA <=> trans-Hexadec-2-enoyl-CoA + H2O (R04738, EC 4.2.1.17). Catalysed by enoyl-CoA hydratase: ECHS1; enoyl-CoA hydratase / long-chain 3-hydroxyacyl-CoA dehydrogenase: HADHA.
28. trans-Hexadec-2-enoyl-CoA => Palmitoyl-CoA. Palmitoyl-CoA + NADP+ <=> trans-Hexadec-2-enoyl-CoA + NADPH + H+ (R01278, EC 1.3.1.38). Catalysed by mitochondrial enoyl-[acyl-carrier protein] reductase / trans-2-enoyl-CoA reductase: MECR.

## Further reactions
* Palmitoyl-CoA => Hexadecanoic acid. Palmitoyl-CoA + H2O <=> CoA + Hexadecanoic acid (R01274, EC 3.1.2.2, 3.1.2.22). Catalysed by acyl-coenzyme A thioesterase 1/2/4: ACOT4 (102997243), ACOT2 (103004901); palmitoyl-protein thioesterase: PPT1 (103006799), PPT2 (103014067); acyl-coenzyme A thioesterase 7: ACOT7 (102998002).
* Malonyl-CoA + Very-long-chain acyl-CoA => Very-long-chain 3-oxoacyl-CoA. Very-long-chain acyl-CoA + Malonyl-CoA <=> Very-long-chain 3-oxoacyl-CoA + CO2 + CoA (R10825, EC 2.3.1.199). Catalysed by elongation of very long chain fatty acids protein 6: ELOVL6 (103006337); elongation of very long chain fatty acids protein 2: ELOVL2 (103008327); elongation of very long chain fatty acids protein 5: ELOVL5 (103006755); elongation of very long chain fatty acids protein 1: ELOVL1 (103007581); elongation of very long chain fatty acids protein 3: ELOVL3 (103019331); elongation of very long chain fatty acids protein 4: ELOVL4 (103011283); elongation of very long chain fatty acids protein 7: ELOVL7 (103001100).
* Very-long-chain 3-oxoacyl-CoA => Very-long-chain (3R)-3-hydroxyacyl-CoA. Very-long-chain (3R)-3-hydroxyacyl-CoA + NADP+ <=> Very-long-chain 3-oxoacyl-CoA + NADPH + H+ (R10826, EC 1.1.1.330). Catalysed by 17beta-estradiol 17-dehydrogenase / very-long-chain 3-oxoacyl-CoA reductase: HSD17B12 (102998439).
* Very-long-chain (3R)-3-hydroxyacyl-CoA => Very-long-chain trans-2,3-dehydroacyl-CoA. Very-long-chain (3R)-3-hydroxyacyl-CoA <=> Very-long-chain trans-2,3-dehydroacyl-CoA + H2O (R10827, EC 4.2.1.134). Catalysed by very-long-chain (3R)-3-hydroxyacyl-CoA dehydratase: HACD4 (103007060), HACD2 (103007654), HACD3 (103010311), HACD1 (103016241).
* Very-long-chain trans-2,3-dehydroacyl-CoA => Long-chain acyl-CoA. Very-long-chain acyl-CoA + NADP+ <=> Very-long-chain trans-2,3-dehydroacyl-CoA + NADPH + H+ (R10828, EC 1.3.1.93). Catalysed by very-long-chain enoyl-CoA reductase: TECR (102997227).
* Long-chain acyl-CoA => Long-chain fatty acid. Long-chain acyl-CoA + H2O <=> Long-chain fatty acid + CoA (R09450, EC 3.1.2.2). Catalysed by acyl-coenzyme A thioesterase 1/2/4: ACOT4, ACOT2; acyl-coenzyme A thioesterase THEM4: THEM4 (103002195); acyl-coenzyme A thioesterase 7: ACOT7; acyl-coenzyme A thioesterase THEM5: THEM5 (103012688); acyl-coenzyme A thioesterase MBLAC2: MBLAC2 (103009676).

This pathway is Fatty acid elongation - Balaenoptera acutorostrata scammoni (minke whale).
KEGG pathway bacu00062
Class: Metabolism > Lipid metabolism

## Modules complete in this genome
* Fatty acid elongation in endoplasmic reticulum (M00415)
* Fatty acid elongation in mitochondria (M00085)
